# alpha-Linolenic acid metabolism - Zophobihabitans entericus
KEGG pathway orb00592
Organism: Zophobihabitans entericus (Prokaryotes > Bacteria > other Gammaproteobacteria > Zophobihabitans)
Projected from a reference pathway through KEGG orthologs, so not all of it need apply to this organism.
Class: Metabolism > Lipid metabolism

Reactions:
- Phosphatidylcholine => (9Z,12Z,15Z)-Octadecatrienoic acid. Phosphatidylcholine + H2O <=> 1-Acyl-sn-glycero-3-phosphocholine + (9Z,12Z,15Z)-Octadecatrienoic acid (R07859, EC 3.1.1.4). Catalysed by phospholipase A1/A2: pldA (IPMB12_06070).
- Phosphatidylcholine => (9Z,12Z,15Z)-Octadecatrienoic acid. Phosphatidylcholine + H2O <=> 2-Acyl-sn-glycero-3-phosphocholine + (9Z,12Z,15Z)-Octadecatrienoic acid (R07860, EC 3.1.1.32). Catalysed by phospholipase A1/A2: pldA.
